A KEGG organism pathway
Organism: Psychrobacter alimentarius (Prokaryotes > Bacteria > other Gammaproteobacteria > Psychrobacter)
Projected from a reference pathway through KEGG orthologs, so not all of it need apply to this organism.

## Reactions
  1-Hydroxymethylnaphthalene => 1-Naphthaldehyde. 1-Hydroxymethylnaphthalene + NAD+ <=> 1-Naphthaldehyde + NADH + H+ (R06917, EC 1.1.1.1). Catalysed by S-(hydroxymethyl)glutathione dehydrogenase / alcohol dehydrogenase: A3K91_2162.
  (2-Naphthyl)methanol => 2-Naphthaldehyde. (2-Naphthyl)methanol + NAD+ <=> 2-Naphthaldehyde + NADH + H+ (R06927, EC 1.1.1.1). Catalysed by S-(hydroxymethyl)glutathione dehydrogenase / alcohol dehydrogenase: A3K91_2162.

This pathway is Naphthalene degradation - Psychrobacter alimentarius.
KEGG pathway pali00626
Class: Metabolism > Xenobiotics biodegradation and metabolism
